Gut microbiome atlas model msp_0945: Sulfur metabolism
Organism: unclassified Coprococcus (metagenomic species pangenome msp_0945)
4 reactions.
The model file names no subsystems; reactions are grouped by the subsystem or pathway that their identifiers have in BiGG, VMH, KEGG or MetaCyc, so a group may be only a fragment of its pathway.

1. 3'-Phospho-5'-adenylyl sulfate 3'(2')-phosphohydrolase (rxn00360), EC 3.1.3.7
   H2O + 3-phosphoadenylylsulfate -> Phosphate + H+ + APS  (cytosol)

2. Sulfur:oxygen oxidoreductase (rxn00565), EC 1.13.11.18
   H2O + O2 + S -> H+ + Sulfite  (cytosol)

3. Sulfite:oxygen oxidoreductase (rxn00383), EC 1.8.3.1
   H2O + O2 + Sulfite -> H2O2 + Sulfate + H+  (cytosol)

4. hydrogen-sulfide:NADP+ oxidoreductase (rxn00623), EC 1.8.1.2, 1.8.2.2
   3 NADPH + 4 H+ + Sulfite -> 3 H2O + 3 NADP + H2S  (cytosol)